A KEGG organism pathway
Organism: Staphylococcus simulans (Prokaryotes > Bacteria > Bacilli > Staphylococcus)
Genes are placed on KEGG's reference pathway by orthology. The organism may not use every step.

Genes:
mutS (AL483_05220): DNA mismatch repair protein MutS [K03555]
AL483_06145: endonuclease MutS2 [K07456]
AL483_05215: DNA mismatch repair endonuclease MutL [K03572]
pcrA (AL483_02400): DNA helicase PcrA [K03657; EC 5.6.2.4]
AL483_04195: exodeoxyribonuclease VII large subunit [K03601; EC 3.1.11.6]
AL483_04200: exodeoxyribonuclease VII small subunit [K03602; EC 3.1.11.6]
recJ (AL483_03695): single-stranded-DNA-specific exonuclease RecJ [K07462; EC 3.1.-.-]
AL483_01880: single-stranded DNA-binding protein [K03111]
AL483_09735: single-stranded DNA-binding protein [K03111]
AL483_03410: DNA polymerase III subunit alpha [K02337; EC 2.7.7.7]
polC (AL483_05460): PolC-type DNA polymerase III [K03763; EC 2.7.7.7]
AL483_09860: DNA polymerase III subunit beta [K02338; EC 2.7.7.7]
AL483_09350: DNA polymerase III subunit gamma/tau [K02343; EC 2.7.7.7]
AL483_03885: DNA polymerase III subunit delta [K02340; EC 2.7.7.7]
AL483_09305: DNA polymerase III subunit delta' [K02341; EC 2.7.7.7]
AL483_02455: DNA polymerase III subunit epsilon [K02342; EC 2.7.7.7]
AL483_06080: DNA polymerase III subunit epsilon [K02342; EC 2.7.7.7]
ligA (AL483_02405): NAD-dependent DNA ligase LigA [K01972; EC 6.5.1.2]

Name of this pathway: Mismatch repair - Staphylococcus simulans
KEGG pathway ssif03430
Class: Genetic Information Processing > Replication and repair

DNA mismatch repair (MMR) is a highly conserved biological pathway that plays a key role in maintaining genomic stability. MMR corrects DNA mismatches generated during DNA replication, thereby preventing mutations from becoming permanent in dividing cells. MMR also suppresses homologous recombination and was recently shown to play a role in DNA damage signaling. Defects in MMR are associated with genome-wide instability, predisposition to certain types of cancer including HNPCC, resistance to certain chemotherapeutic agents, and abnormalities in meiosis and sterility in mammalian systems. The Escherichia coli MMR pathway has been extensively studied and is well characterized. In E. coli, the mismatch-activated MutS-MutL-ATP complex licenses MutH to incise the nearest unmethylated GATC sequence. UvrD and an exonuclease generate a gap. This gap is filled by pol III and DNA ligase. The GATC sites are then methylated by Dam. Several human MMR proteins have been identified based on their homology to E. coli MMR proteins. These include human homologs of MutS and MutL. Although E. coli MutS and MutL proteins are homodimers, human MutS and MutL homologs are heterodimers. The role of hemimethylated dGATC sites as a signal for strand discrimination is not conserved from E. coli to human. Human MMR is presumed to be nick-directed in vivo, and is thought to discriminate daughter and template strands using a strand-specific nick.
